AMP biosynthesis via de novo pathway in Streptomyces alkaliphilus

Class: Purine metabolism. Proteins placed by automatic annotation (unreviewed entries).

Sub-pathway: AMP from IMP
Step 1 of 2: adenylosuccinate synthase (EC 6.3.4.4). Genes: purA (FNQ90_10720, A0A7W3TD65)
  IMP + L-aspartate + GTP = N(6)-(1,2-dicarboxyethyl)-AMP + GDP + phosphate + 2 H(+) [RHEA:15753]
Step 2 of 2: adenylosuccinate lyase (EC 4.3.2.2). Genes: FNQ90_19635 (A0A7W3TG78)
  (2S)-2-[5-amino-1-(5-phospho-beta-D-ribosyl)imidazole-4-carboxamido]succinate = 5-amino-1-(5-phospho-beta-D-ribosyl)imidazole-4-carboxamide + fumarate [RHEA:23920]
  N(6)-(1,2-dicarboxyethyl)-AMP = fumarate + AMP [RHEA:16853]
